Organism: Actinidia chinensis
Source: MapMan bin assignment (PLAZA 5.0)

Genes assigned to this bin (3):
- Actinidia04538
- Actinidia17593
- Actinidia26257

MapMan bin: Protein biosynthesis > translation initiation > Pre-Initiation Complex (PIC) module > eIF3 mRNA-to-PIC binding complex > component eIF3m
Identifier: 17.4.1.3.13
Parent bin: Protein biosynthesis > translation initiation > Pre-Initiation Complex (PIC) module > eIF3 mRNA-to-PIC binding complex
